Malonyl-CoA biosynthesis in Geoalkalibacter subterraneus

Class: Lipid metabolism. Proteins placed by automatic annotation (unreviewed entries).

Sub-pathway: malonyl-CoA from acetyl-CoA
Step 1 of 1: biotin carboxylase (EC 6.3.4.14). Genes: GSUB_05110 (A0A0B5FR82)
  N(6)-biotinyl-L-lysyl-[protein] + hydrogencarbonate + ATP = N(6)-carboxybiotinyl-L-lysyl-[protein] + ADP + phosphate + H(+) [RHEA:13501]
Step 1 of 1: acetyl-CoA carboxytransferase (EC 2.1.3.15). Genes: accD (GSUB_12455, A0A0B5FGD9), accA (GSUB_10555, A0A0B5FTF0)
  N(6)-carboxybiotinyl-L-lysyl-[protein] + acetyl-CoA = N(6)-biotinyl-L-lysyl-[protein] + malonyl-CoA [RHEA:54728]
